One subsystem of AGORA2 Acetonema longum DSM 6540, a genome-scale metabolic model of Acetonema longum DSM 6540, version 2.01: 104 reactions and 15 genes.

1. 10-methyl-undecanoyl-ACPmalonyl-[acyl-carrier-protein] C-acyltransferase (decarboxylating), EC 2.3.1.41
   10-methyl-undecanoyl-ACP + proton + Malonyl-[acyl-carrier protein] => 12-methyl-3-oxo-tridecanoyl-ACP + acyl carrier protein + Carbon dioxide  (cytosol)
   Genes: ALO_RS04110 and (ALO_RS02540 or ALO_RS04080)

2. 12-methyl-3-oxo-tridecanoyl-ACPNADP+ oxidoreductase, EC 1.1.1.100
   12-methyl-3-oxo-tridecanoyl-ACP + proton + Nicotinamide adenine dinucleotide phosphate - reduced <=> 12-methyl-3-hydroxy-tridecanoyl-ACP + Nicotinamide adenine dinucleotide phosphate  (cytosol)
   Genes: ALO_RS20030 or ALO_RS01285 or ALO_RS07210 or ALO_RS04095 or ALO_RS14485

3. 12-methyl-tridecanoyl-ACPmalonyl-[acyl-carrier-protein] C-acyltransferase (decarboxylating), EC 2.3.1.41
   12-methyl-tridecanoyl-ACP + proton + Malonyl-[acyl-carrier protein] => 14-methyl-3-oxo-pentadecanoyl-ACP + acyl carrier protein + Carbon dioxide  (cytosol)
   Genes: ALO_RS04110 and (ALO_RS04080 or ALO_RS02540)

4. 14-methyl-3-oxo-pentadecanoyl-ACPNADP+ oxidoreductase, EC 1.1.1.100
   14-methyl-3-oxo-pentadecanoyl-ACP + proton + Nicotinamide adenine dinucleotide phosphate - reduced <=> 14-methyl-3-hydroxy-pentadecanoyl-ACP + Nicotinamide adenine dinucleotide phosphate  (cytosol)
   Genes: ALO_RS14485 or ALO_RS04095 or ALO_RS07210 or ALO_RS20030 or ALO_RS01285

5. 2-methylpropionyl-ACPmalonyl-[acyl-carrier-protein] C-acyltransferase (decarboxylating), EC 2.3.1.41
   2-methylpropionyl-ACP,isobutyryl-ACP + proton + Malonyl-[acyl-carrier protein] => 4-methyl-3-oxo-pentanoyl-ACP + acyl carrier protein + Carbon dioxide  (cytosol)
   Genes: (ALO_RS02540 or ALO_RS04080) and ALO_RS04110

6. 4-methyl-3-oxo-pentanoyl-ACPNADP+ oxidoreductase, EC 1.1.1.100
   4-methyl-3-oxo-pentanoyl-ACP + proton + Nicotinamide adenine dinucleotide phosphate - reduced <=> 4-methyl-3-hydroxy-pentanoyl-ACP + Nicotinamide adenine dinucleotide phosphate  (cytosol)
   Genes: ALO_RS20030 or ALO_RS01285 or ALO_RS07210 or ALO_RS04095 or ALO_RS14485

7. 3-methylbutanoyl-ACPmalonyl-[acyl-carrier-protein] C-acyltransferase (decarboxylating), EC 2.3.1.41
   3-methylbutanoyl-ACP,isovaleryl-ACP + proton + Malonyl-[acyl-carrier protein] => 5-methyl-3-oxo-hexanoyl-ACP + acyl carrier protein + Carbon dioxide  (cytosol)
   Genes: (ALO_RS04080 or ALO_RS02540) and ALO_RS04110

8. 5-methyl-3-oxo-hexanoyl-ACPNADP+ oxidoreductase, EC 1.1.1.100
   5-methyl-3-oxo-hexanoyl-ACP + proton + Nicotinamide adenine dinucleotide phosphate - reduced <=> 5-methyl-3-hydroxy-hexanoyl-ACP + Nicotinamide adenine dinucleotide phosphate  (cytosol)
   Genes: ALO_RS01285 or ALO_RS20030 or ALO_RS07210 or ALO_RS04095 or ALO_RS14485

9. 5-methyl-3-hydroxy-hexanoyl-ACP hydro-lyase, EC 4.2.1.59
   5-methyl-3-hydroxy-hexanoyl-ACP => 5-methyl-trans-hex-2-enoyl-ACP + Water  (cytosol)

10. 5mthex2eACP[c][e]:nad[c]P+ oxidoreductase (A-specific), EC 1.3.1.10
   5-methyl-trans-hex-2-enoyl-ACP + proton + Nicotinamide adenine dinucleotide phosphate - reduced => 5-methyl-hexanoyl-ACP + Nicotinamide adenine dinucleotide phosphate  (cytosol)

11. 5-methyl-hexanoyl-ACPmalonyl-[acyl-carrier-protein] C-acyltransferase (decarboxylating), EC 2.3.1.41
   5-methyl-hexanoyl-ACP + proton + Malonyl-[acyl-carrier protein] => 7-methyl-3-oxo-octanoyl-ACP + acyl carrier protein + Carbon dioxide  (cytosol)
   Genes: ALO_RS04110 and (ALO_RS04080 or ALO_RS02540)

12. 7-methyl-3-oxo-octanoyl-ACPNADP+ oxidoreductase, EC 1.1.1.100
   7-methyl-3-oxo-octanoyl-ACP + proton + Nicotinamide adenine dinucleotide phosphate - reduced <=> 7-methyl-3-hydroxy-octanoyl-ACP + Nicotinamide adenine dinucleotide phosphate  (cytosol)
   Genes: ALO_RS07210 or ALO_RS01285 or ALO_RS20030 or ALO_RS14485 or ALO_RS04095

13. 7-methyl-3-hydroxy-octanoyl-ACP hydro-lyase, EC 4.2.1.59
   7-methyl-3-hydroxy-octanoyl-ACP => 7-methyl-trans-oct-2-enoyl-ACP + Water  (cytosol)

14. 7mtoct2eACP[c][e]:nad[c]P+ oxidoreductase (A-specific), EC 1.3.1.10
   7-methyl-trans-oct-2-enoyl-ACP + proton + Nicotinamide adenine dinucleotide phosphate - reduced => 7-methyl-octanoyl-ACP + Nicotinamide adenine dinucleotide phosphate  (cytosol)

15. 7-methyl-octanoyl-ACPmalonyl-[acyl-carrier-protein] C-acyltransferase (decarboxylating), EC 2.3.1.41
   7-methyl-octanoyl-ACP + proton + Malonyl-[acyl-carrier protein] => 9-methyl-3-oxo-decanoyl-ACP + acyl carrier protein + Carbon dioxide  (cytosol)
   Genes: ALO_RS04110 and (ALO_RS04080 or ALO_RS02540)

16. 9-methyl-3-oxo-decanoyl-ACPNADP+ oxidoreductase, EC 1.1.1.100
   9-methyl-3-oxo-decanoyl-ACP + proton + Nicotinamide adenine dinucleotide phosphate - reduced <=> 9-methyl-3-hydroxy-decanoyl-ACP + Nicotinamide adenine dinucleotide phosphate  (cytosol)
   Genes: ALO_RS14485 or ALO_RS04095 or ALO_RS07210 or ALO_RS20030 or ALO_RS01285

17. 9-methyl-3-hydroxy-decanoyl-ACP hydro-lyase, EC 4.2.1.59
   9-methyl-3-hydroxy-decanoyl-ACP => 9-methyl-trans-dec-2-enoyl-ACP + Water  (cytosol)

18. 9-methyl-trans-dec-2-enoyl-ACPNAD+ oxidoreductase (A-specific), EC 1.3.1.9
   9-methyl-trans-dec-2-enoyl-ACP + proton + Nicotinamide adenine dinucleotide - reduced => 9-methyl-decanoyl-ACP + Nicotinamide adenine dinucleotide  (cytosol)

19. 9-methyl-decanoyl-ACPmalonyl-[acyl-carrier-protein] C-acyltransferase (decarboxylating), EC 2.3.1.41
   9-methyl-decanoyl-ACP + proton + Malonyl-[acyl-carrier protein] => 11-methyl-3-oxo-dodecanoyl-ACP + acyl carrier protein + Carbon dioxide  (cytosol)
   Genes: ALO_RS04110 and (ALO_RS04080 or ALO_RS02540)

20. 11-methyl-3-oxo-dodecanoyl-ACPNADP+ oxidoreductase, EC 1.1.1.100
   11-methyl-3-oxo-dodecanoyl-ACP + proton + Nicotinamide adenine dinucleotide phosphate - reduced <=> 11-methyl-3-hydroxy-dodecanoyl-ACP + Nicotinamide adenine dinucleotide phosphate  (cytosol)
   Genes: ALO_RS07210 or ALO_RS20030 or ALO_RS01285 or ALO_RS14485 or ALO_RS04095

21. 11-methyl-3-hydroxy-dodecanoyl-ACP hydro-lyase, EC 4.2.1.59
   11-methyl-3-hydroxy-dodecanoyl-ACP => 11-methyl-trans-dodec-2-enoyl-ACP + Water  (cytosol)

22. 11-methyl-trans-dodec-2-enoyl-ACPNAD+ oxidoreductase (A-specific), EC 1.3.1.9
   11-methyl-trans-dodec-2-enoyl-ACP + proton + Nicotinamide adenine dinucleotide - reduced => 11-methyl-dodecanoyl-ACP + Nicotinamide adenine dinucleotide  (cytosol)

23. 11-methyl-dodecanoyl-ACPmalonyl-[acyl-carrier-protein] C-acyltransferase (decarboxylating), EC 2.3.1.41
   11-methyl-dodecanoyl-ACP + proton + Malonyl-[acyl-carrier protein] => 13-methyl-3-oxo-tetra-decanoyl-ACP + acyl carrier protein + Carbon dioxide  (cytosol)
   Genes: (ALO_RS04080 or ALO_RS02540) and ALO_RS04110

24. 13-methyl-3-oxo-tetra-decanoyl-ACPNADP+ oxidoreductase, EC 1.1.1.100
   13-methyl-3-oxo-tetra-decanoyl-ACP + proton + Nicotinamide adenine dinucleotide phosphate - reduced <=> 13-methyl-3-hydroxy-tetra-decanoyl-ACP + Nicotinamide adenine dinucleotide phosphate  (cytosol)
   Genes: ALO_RS07210 or ALO_RS20030 or ALO_RS01285 or ALO_RS14485 or ALO_RS04095

25. 13-methyl-3-hydroxy-tetra-decanoyl-ACP hydro-lyase, EC 4.2.1.59
   13-methyl-3-hydroxy-tetra-decanoyl-ACP => 13-methyl-trans-tetra-dec-2-enoyl-ACP + Water  (cytosol)

26. 13-methyl-trans-tetra-dec-2-enoyl-ACPNAD+ oxidoreductase (A-specific), EC 1.3.1.9
   13-methyl-trans-tetra-dec-2-enoyl-ACP + proton + Nicotinamide adenine dinucleotide - reduced => 13-methyl-tetra-decanoyl-ACP + Nicotinamide adenine dinucleotide  (cytosol)

27. 13-methyl-tetra-decanoyl-ACPmalonyl-[acyl-carrier-protein] C-acyltransferase (decarboxylating), EC 2.3.1.41
   13-methyl-tetra-decanoyl-ACP + proton + Malonyl-[acyl-carrier protein] => 15-methyl-3-oxo-hexa-decanoyl-ACP + acyl carrier protein + Carbon dioxide  (cytosol)
   Genes: ALO_RS04110 and (ALO_RS02540 or ALO_RS04080)

28. 15-methyl-3-oxo-hexa-decanoyl-ACPNADP+ oxidoreductase, EC 1.1.1.100
   15-methyl-3-oxo-hexa-decanoyl-ACP + proton + Nicotinamide adenine dinucleotide phosphate - reduced <=> 15-methyl-3-hydroxy-hexa-decanoyl-ACP + Nicotinamide adenine dinucleotide phosphate  (cytosol)
   Genes: ALO_RS20030 or ALO_RS01285 or ALO_RS07210 or ALO_RS04095 or ALO_RS14485

29. 15-methyl-3-hydroxy-hexa-decanoyl-ACP hydro-lyase, EC 4.2.1.59
   15-methyl-3-hydroxy-hexa-decanoyl-ACP => 15-methyl-trans-hexa-dec-2-enoyl-ACP + Water  (cytosol)

30. 15-methyl-trans-hexa-dec-2-enoyl-ACPNAD+ oxidoreductase (A-specific), EC 1.3.1.9
   15-methyl-trans-hexa-dec-2-enoyl-ACP + proton + Nicotinamide adenine dinucleotide - reduced => 15-methyl-hexa-decanoyl-ACP + Nicotinamide adenine dinucleotide  (cytosol)

31. 4-methyl-3-oxo-hexanoyl-ACPmalonyl-[acyl-carrier-protein] C-acyltransferase (decarboxylating), EC 2.3.1.41
   2-methylbutanoyl-ACP,2-methylbutyryl-ACP + proton + Malonyl-[acyl-carrier protein] => 4-methyl-3-oxo-hexanoyl-ACP + acyl carrier protein + Carbon dioxide  (cytosol)
   Genes: ALO_RS04110 and (ALO_RS02540 or ALO_RS04080)

32. 4-methyl-3-oxo-hexanoyl-ACPNADP+ oxidoreductase, EC 1.1.1.100
   4-methyl-3-oxo-hexanoyl-ACP + proton + Nicotinamide adenine dinucleotide phosphate - reduced <=> 4-methyl-3-hydroxy-hexanoyl-ACP + Nicotinamide adenine dinucleotide phosphate  (cytosol)
   Genes: ALO_RS14485 or ALO_RS04095 or ALO_RS07210 or ALO_RS20030 or ALO_RS01285

33. 4-methyl-3-hydroxy-hexanoyl-ACP hydro-lyase, EC 4.2.1.59
   4-methyl-3-hydroxy-hexanoyl-ACP => 4-methyl-trans-hex-2-enoyl-ACP + Water  (cytosol)

34. 4mthex2eACP[c][e]:nad[c]P+ oxidoreductase (A-specific), EC 1.3.1.10
   4-methyl-trans-hex-2-enoyl-ACP + proton + Nicotinamide adenine dinucleotide phosphate - reduced => 4-methyl-hexanoyl-ACP + Nicotinamide adenine dinucleotide phosphate  (cytosol)

35. 4-methyl-hexanoyl-ACPmalonyl-[acyl-carrier-protein] C-acyltransferase (decarboxylating), EC 2.3.1.41
   4-methyl-hexanoyl-ACP + proton + Malonyl-[acyl-carrier protein] => 6-methyl-3-oxo-octanoyl-ACP + acyl carrier protein + Carbon dioxide  (cytosol)
   Genes: (ALO_RS02540 or ALO_RS04080) and ALO_RS04110

36. 6-methyl-3-oxo-octanoyl-ACPNADP+ oxidoreductase, EC 1.1.1.100
   6-methyl-3-oxo-octanoyl-ACP + proton + Nicotinamide adenine dinucleotide phosphate - reduced <=> 6-methyl-3-hydroxy-octanoyl-ACP + Nicotinamide adenine dinucleotide phosphate  (cytosol)
   Genes: ALO_RS14485 or ALO_RS04095 or ALO_RS07210 or ALO_RS20030 or ALO_RS01285

37. 6-methyl-3-hydroxy-octanoyl-ACP hydro-lyase, EC 4.2.1.59
   6-methyl-3-hydroxy-octanoyl-ACP => 6-methyl-trans-oct-2-enoyl-ACP + Water  (cytosol)

38. 6-methyl-trans-oct-2-enoyl-ACPNAD+ oxidoreductase (A-specific), EC 1.3.1.9
   6-methyl-trans-oct-2-enoyl-ACP + proton + Nicotinamide adenine dinucleotide - reduced => 6-methyl-octanoyl-ACP + Nicotinamide adenine dinucleotide  (cytosol)

39. 6-methyl-octanoyl-ACPmalonyl-[acyl-carrier-protein] C-acyltransferase (decarboxylating), EC 2.3.1.41
   6-methyl-octanoyl-ACP + proton + Malonyl-[acyl-carrier protein] => 8-methyl-3-oxo-decanoyl-ACP + acyl carrier protein + Carbon dioxide  (cytosol)
   Genes: (ALO_RS02540 or ALO_RS04080) and ALO_RS04110

40. 8-methyl-3-oxo-decanoyl-ACPNADP+ oxidoreductase, EC 1.1.1.100
   8-methyl-3-oxo-decanoyl-ACP + proton + Nicotinamide adenine dinucleotide phosphate - reduced <=> 8-methyl-3-hydroxy-decanoyl-ACP + Nicotinamide adenine dinucleotide phosphate  (cytosol)
   Genes: ALO_RS07210 or ALO_RS01285 or ALO_RS20030 or ALO_RS14485 or ALO_RS04095

41. 8-methyl-3-hydroxy-decanoyl-ACP hydro-lyase, EC 4.2.1.59
   8-methyl-3-hydroxy-decanoyl-ACP => 8-methyl-trans-dec-2-enoyl-ACP + Water  (cytosol)

42. 8-methyl-trans-dec-2-enoyl-ACPNAD+ oxidoreductase (A-specific), EC 1.3.1.9
   8-methyl-trans-dec-2-enoyl-ACP + proton + Nicotinamide adenine dinucleotide - reduced => 8-methyl-decanoyl-ACP + Nicotinamide adenine dinucleotide  (cytosol)

43. 8-methyl-decanoyl-ACPmalonyl-[acyl-carrier-protein] C-acyltransferase (decarboxylating), EC 2.3.1.41
   8-methyl-decanoyl-ACP + proton + Malonyl-[acyl-carrier protein] => 10-methyl-3-oxo-dodecanoyl-ACP + acyl carrier protein + Carbon dioxide  (cytosol)
   Genes: ALO_RS04110 and (ALO_RS02540 or ALO_RS04080)

44. 10-methyl-3-oxo-dodecanoyl-ACPNADP+ oxidoreductase, EC 1.1.1.100
   10-methyl-3-oxo-dodecanoyl-ACP + proton + Nicotinamide adenine dinucleotide phosphate - reduced <=> 10-methyl-3-hydroxy-dodecanoyl-ACP + Nicotinamide adenine dinucleotide phosphate  (cytosol)
   Genes: ALO_RS04095 or ALO_RS14485 or ALO_RS20030 or ALO_RS01285 or ALO_RS07210

45. 10-methyl-3-hydroxy-dodecanoyl-ACP hydro-lyase, EC 4.2.1.59
   10-methyl-3-hydroxy-dodecanoyl-ACP => 10-methyl-trans-dodec-2-enoyl-ACP + Water  (cytosol)

46. 10mtddec2eACP[c][e]:nad[c]P+ oxidoreductase (A-specific), EC 1.3.1.10
   10-methyl-trans-dodec-2-enoyl-ACP + proton + Nicotinamide adenine dinucleotide phosphate - reduced => 10-methyl-dodecanoyl-ACP + Nicotinamide adenine dinucleotide phosphate  (cytosol)

47. 10-methyl-dodecanoyl-ACPmalonyl-[acyl-carrier-protein] C-acyltransferase (decarboxylating), EC 2.3.1.41
   10-methyl-dodecanoyl-ACP + proton + Malonyl-[acyl-carrier protein] => 12-methyl-3-oxo-tetra-decanoyl-ACP + acyl carrier protein + Carbon dioxide  (cytosol)
   Genes: ALO_RS04110 and (ALO_RS02540 or ALO_RS04080)

48. 12-methyl-3-oxo-tetra-decanoyl-ACPNADP+ oxidoreductase, EC 1.1.1.100
   12-methyl-3-oxo-tetra-decanoyl-ACP + proton + Nicotinamide adenine dinucleotide phosphate - reduced <=> 12-methyl-3-hydroxy-tetra-decanoyl-ACP + Nicotinamide adenine dinucleotide phosphate  (cytosol)
   Genes: ALO_RS07210 or ALO_RS20030 or ALO_RS01285 or ALO_RS14485 or ALO_RS04095

49. 12-methyl-3-hydroxy-tetra-decanoyl-ACP hydro-lyase, EC 4.2.1.59
   12-methyl-3-hydroxy-tetra-decanoyl-ACP => 12-methyl-trans-tetra-dec-2-enoyl-ACP + Water  (cytosol)

50. 12-methyl-trans-tetra-dec-2-enoyl-ACPNAD+ oxidoreductase (A-specific), EC 1.3.1.9
   12-methyl-trans-tetra-dec-2-enoyl-ACP + proton + Nicotinamide adenine dinucleotide - reduced => 12-methyl-tetra-decanoyl-ACP + Nicotinamide adenine dinucleotide  (cytosol)

51. 12-methyl-tetra-decanoyl-ACPmalonyl-[acyl-carrier-protein] C-acyltransferase (decarboxylating), EC 2.3.1.41
   12-methyl-tetra-decanoyl-ACP + proton + Malonyl-[acyl-carrier protein] => 14-methyl-3-oxo-hexa-decanoyl-ACP + acyl carrier protein + Carbon dioxide  (cytosol)
   Genes: ALO_RS04110 and (ALO_RS02540 or ALO_RS04080)

52. 14-methyl-3-oxo-hexa-decanoyl-ACPNADP+ oxidoreductase, EC 1.1.1.100
   14-methyl-3-oxo-hexa-decanoyl-ACP + proton + Nicotinamide adenine dinucleotide phosphate - reduced <=> 14-methyl-3-hydroxy-hexa-decanoyl-ACP + Nicotinamide adenine dinucleotide phosphate  (cytosol)
   Genes: ALO_RS04095 or ALO_RS14485 or ALO_RS01285 or ALO_RS20030 or ALO_RS07210

53. 14-methyl-3-hydroxy-hexa-decanoyl-ACP hydro-lyase, EC 4.2.1.59
   14-methyl-3-hydroxy-hexa-decanoyl-ACP => 14-methyl-trans-hexa-dec-2-enoyl-ACP + Water  (cytosol)

54. 14-methyl-trans-hexa-dec-2-enoyl-ACPNAD+ oxidoreductase (A-specific), EC 1.3.1.9
   14-methyl-trans-hexa-dec-2-enoyl-ACP + proton + Nicotinamide adenine dinucleotide - reduced => 14-methyl-hexa-decanoyl-ACP + Nicotinamide adenine dinucleotide  (cytosol)

55. 4-methyl-pentanoyl-ACPmalonyl-[acyl-carrier-protein] C-acyltransferase (decarboxylating), EC 2.3.1.41
   4-methyl-pentanoyl-ACP + proton + Malonyl-[acyl-carrier protein] => 6-methyl-3-oxo-heptanoyl-ACP + acyl carrier protein + Carbon dioxide  (cytosol)
   Genes: (ALO_RS04080 or ALO_RS02540) and ALO_RS04110

56. 6-methyl-3-oxo-heptanoyl-ACPNADP+ oxidoreductase, EC 1.1.1.100
   6-methyl-3-oxo-heptanoyl-ACP + proton + Nicotinamide adenine dinucleotide phosphate - reduced <=> 6-methyl-3-hydroxy-heptanoyl-ACP + Nicotinamide adenine dinucleotide phosphate  (cytosol)
   Genes: ALO_RS14485 or ALO_RS04095 or ALO_RS07210 or ALO_RS20030 or ALO_RS01285

57. 6-methyl-heptanoyl-ACPmalonyl-[acyl-carrier-protein] C-acyltransferase (decarboxylating), EC 2.3.1.41
   6-methyl-heptanoyl-ACP + proton + Malonyl-[acyl-carrier protein] => 8-methyl-3-oxo-nonanoyl-ACP + acyl carrier protein + Carbon dioxide  (cytosol)
   Genes: ALO_RS04110 and (ALO_RS04080 or ALO_RS02540)

58. 8-methyl-3-oxo-nonanoyl-ACPNADP+ oxidoreductase, EC 1.1.1.100
   8-methyl-3-oxo-nonanoyl-ACP + proton + Nicotinamide adenine dinucleotide phosphate - reduced <=> 8-methyl-3-hydroxy-nonanoyl-ACP + Nicotinamide adenine dinucleotide phosphate  (cytosol)
   Genes: ALO_RS04095 or ALO_RS14485 or ALO_RS20030 or ALO_RS01285 or ALO_RS07210

59. 8-methyl-nonanoyl-ACPmalonyl-[acyl-carrier-protein] C-acyltransferase (decarboxylating), EC 2.3.1.41
   8-methyl-nonanoyl-ACP + proton + Malonyl-[acyl-carrier protein] => 10-methyl-3-oxo-undecanoyl-ACP + acyl carrier protein + Carbon dioxide  (cytosol)
   Genes: (ALO_RS02540 or ALO_RS04080) and ALO_RS04110

60. 10-methyl-3-oxo-undecanoyl-ACPNADP+ oxidoreductase, EC 1.1.1.100
   10-methyl-3-oxo-undecanoyl-ACP + proton + Nicotinamide adenine dinucleotide phosphate - reduced <=> 10-methyl-3-hydroxy-undecanoyl-ACP + Nicotinamide adenine dinucleotide phosphate  (cytosol)
   Genes: ALO_RS04095 or ALO_RS14485 or ALO_RS01285 or ALO_RS20030 or ALO_RS07210

61. 3-hydroxyacyl-CoA ((R)-3-hydroxybutanoyl-CoA), EC 4.2.1.55
   (R)-3-hydroxybutanoyl-CoA(4-) <=> crotonoyl-CoA(4-) + Water  (cytosol)
   Genes: ALO_RS20100 or ALO_RS20090

62. Fatty-Acid- Coenzyme A Ligase (Tetradecanoate), EC 6.2.1.3
   ATP + Coenzyme A + tetradecanoate (n-C14:0) => AMP + Diphosphate + Tetradecanoyl-CoA (n-C14:0CoA)  (cytosol)
   Genes: ALO_RS00645 or ALO_RS00875 or ALO_RS03865 or ALO_RS00870 or ALO_RS00855

63. C160 Fatty Acid Activation, EC 6.2.1.3
   ATP + Coenzyme A + Hexadecanoate (n-C16:0) => AMP + Palmitoyl-CoA (n-C16:0CoA) + Diphosphate  (cytosol)
   Genes: ALO_RS00875 or ALO_RS03865 or ALO_RS00870 or ALO_RS00645 or ALO_RS00855

64. Fatty-Acid- Coenzyme A Ligase (Hexadecenoate)
   ATP + Coenzyme A + Hexadecenoate (n-C16:1) <=> AMP + Hexadecenoyl-CoA (n-C16:1CoA) + Diphosphate  (cytosol)
   Genes: ALO_RS00855 or ALO_RS00645 or ALO_RS00875 or ALO_RS03865 or ALO_RS00870

65. C180 Fatty Acid Activation, EC 6.2.1.3
   ATP + Coenzyme A + octadecanoate (n-C18:0) => AMP + Diphosphate + Stearoyl-CoA (n-C18:0CoA)  (cytosol)
   Genes: ALO_RS00855 or ALO_RS00875 or ALO_RS03865 or ALO_RS00870 or ALO_RS00645

66. C181 Fatty Acid Activation, EC 6.2.1.3
   ATP + Coenzyme A + octadecenoate (n-C18:1) => AMP + Octadecenoyl-CoA (n-C18:1CoA) + Diphosphate  (cytosol)
   Genes: ALO_RS03865 or ALO_RS00870 or ALO_RS00875 or ALO_RS00645 or ALO_RS00855

67. fatty-acid--CoA ligase (ANTEISO15), EC 6.2.1.3
   ATP + Coenzyme A + Fatty acid (Anteiso-C15:0) <=> fa4coa,Anteiso-C15:0 CoA Anteisopentadecanoyl-CoA + AMP + Diphosphate  (cytosol)
   Genes: ALO_RS00645 or ALO_RS00870 or ALO_RS03865 or ALO_RS00875 or ALO_RS00855

68. fatty-acid--CoA ligase (ANTEISO17), EC 6.2.1.3
   ATP + Coenzyme A + Fatty acid (Anteiso-C17:0) <=> fa12coa,Anteiso-C17:0 CoA Anteisoheptadecanoyl-CoA + AMP + Diphosphate  (cytosol)
   Genes: ALO_RS00645 or ALO_RS03865 or ALO_RS00870 or ALO_RS00875 or ALO_RS00855

69. fatty-acid--CoA ligase (ISO14), EC 6.2.1.3
   ATP + Coenzyme A + Fatty acid (Iso-C14:0) <=> AMP + fa1coa,Iso-C14:0 CoA Isotetradecanoyl-CoA + Diphosphate  (cytosol)
   Genes: ALO_RS03865 or ALO_RS00870 or ALO_RS00875 or ALO_RS00645 or ALO_RS00855

70. fatty-acid--CoA ligase (ISO15), EC 6.2.1.3
   ATP + Coenzyme A + Fatty acid (Iso-C15:0) <=> AMP + fa3coa,Iso-C15:0 CoA Isopentadecanoyl-CoA + Diphosphate  (cytosol)
   Genes: ALO_RS00855 or ALO_RS00645 or ALO_RS03865 or ALO_RS00870 or ALO_RS00875

71. fatty-acid--CoA ligase (ISO16), EC 6.2.1.3
   ATP + Coenzyme A + Fatty acid (iso-C16:0) <=> AMP + fa6coa,Iso-C16:0 CoA Isohexadecanoyl-CoA + Diphosphate  (cytosol)
   Genes: ALO_RS00855 or ALO_RS03865 or ALO_RS00870 or ALO_RS00875 or ALO_RS00645

72. fatty-acid--CoA ligase (ISO17), EC 6.2.1.3
   ATP + Coenzyme A + Fatty acid (Iso-C17:0) <=> AMP + fa11coa, Iso-C17:0 CoA Isoheptadecanoyl-CoA + Diphosphate  (cytosol)
   Genes: ALO_RS00875 or ALO_RS03865 or ALO_RS00870 or ALO_RS00645 or ALO_RS00855

73. beta-ketoacyl-ACP synthase, EC 2.3.1.41
   Acetyl-ACP + proton + Malonyl-[acyl-carrier protein] => acyl carrier protein + Acetoacetyl-ACP + Carbon dioxide  (cytosol)
   Genes: (ALO_RS02540 or ALO_RS04080) and ALO_RS04110

74. 3-oxoacyl-[acyl-carrier-protein] reductase (n-C4:0), EC 1.1.1.100
   Acetoacetyl-ACP + proton + Nicotinamide adenine dinucleotide phosphate - reduced <=> (3R)-3-Hydroxyacyl-[acyl-carrier protein] + Nicotinamide adenine dinucleotide phosphate  (cytosol)
   Genes: ALO_RS04095 or ALO_RS14485 or ALO_RS20030 or ALO_RS01285 or ALO_RS07210

75. 3-hydroxyacyl-[acyl-carrier-protein] dehydratase (n-C4:0), EC 4.2.1.59
   (3R)-3-Hydroxyacyl-[acyl-carrier protein] => But-2-enoyl-[acyl-carrier protein] + Water  (cytosol)

76. enoyl-[acyl-carrier-protein] reductase (NADH) (n-C4:0), EC 1.3.1.9
   But-2-enoyl-[acyl-carrier protein] + proton + Nicotinamide adenine dinucleotide - reduced => Butyryl-ACP (n-C4:0ACP) + Nicotinamide adenine dinucleotide  (cytosol)

77. 3-oxoacyl-[acyl-carrier-protein] synthase (n-C6:0), EC 2.3.1.41
   Butyryl-ACP (n-C4:0ACP) + proton + Malonyl-[acyl-carrier protein] => 3-Oxohexanoyl-[acyl-carrier protein] + acyl carrier protein + Carbon dioxide  (cytosol)
   Genes: (ALO_RS02540 or ALO_RS04080) and ALO_RS04110

78. 3-oxoacyl-[acyl-carrier-protein] reductase (n-C6:0), EC 1.1.1.100
   3-Oxohexanoyl-[acyl-carrier protein] + proton + Nicotinamide adenine dinucleotide phosphate - reduced <=> (R)-3-Hydroxyhexanoyl-[acyl-carrier protein] + Nicotinamide adenine dinucleotide phosphate  (cytosol)
   Genes: ALO_RS01285 or ALO_RS20030 or ALO_RS07210 or ALO_RS04095 or ALO_RS14485

79. 3-hydroxyacyl-[acyl-carrier-protein] dehydratase (n-C6:0), EC 4.2.1.59
   (R)-3-Hydroxyhexanoyl-[acyl-carrier protein] => Water + trans-Hex-2-enoyl-[acyl-carrier protein]  (cytosol)

80. enoyl-[acyl-carrier-protein] reductase (NADH) (n-C6:0), EC 1.3.1.9
   proton + Nicotinamide adenine dinucleotide - reduced + trans-Hex-2-enoyl-[acyl-carrier protein] => Hexanoyl-ACP (n-C6:0ACP) + Nicotinamide adenine dinucleotide  (cytosol)

81. 3-oxoacyl-[acyl-carrier-protein] synthase (n-C8:0), EC 2.3.1.41
   proton + Hexanoyl-ACP (n-C6:0ACP) + Malonyl-[acyl-carrier protein] => 3-Oxooctanoyl-[acyl-carrier protein] + acyl carrier protein + Carbon dioxide  (cytosol)
   Genes: ALO_RS04110 and (ALO_RS04080 or ALO_RS02540)

82. 3-oxoacyl-[acyl-carrier-protein] reductase (n-C8:0), EC 1.1.1.100
   3-Oxooctanoyl-[acyl-carrier protein] + proton + Nicotinamide adenine dinucleotide phosphate - reduced <=> (R)-3-Hydroxyoctanoyl-[acyl-carrier protein] + Nicotinamide adenine dinucleotide phosphate  (cytosol)
   Genes: ALO_RS04095 or ALO_RS14485 or ALO_RS20030 or ALO_RS01285 or ALO_RS07210

83. 3-hydroxyacyl-[acyl-carrier-protein] dehydratase (n-C8:0), EC 4.2.1.59
   (R)-3-Hydroxyoctanoyl-[acyl-carrier protein] => Water + trans-Oct-2-enoyl-[acyl-carrier protein]  (cytosol)

84. enoyl-[acyl-carrier-protein] reductase (NADH) (n-C8:0), EC 1.3.1.9
   proton + Nicotinamide adenine dinucleotide - reduced + trans-Oct-2-enoyl-[acyl-carrier protein] => Nicotinamide adenine dinucleotide + Octanoyl-ACP (n-C8:0ACP)  (cytosol)

85. 3-oxoacyl-[acyl-carrier-protein] synthase (n-C10:0), EC 2.3.1.41
   proton + Malonyl-[acyl-carrier protein] + Octanoyl-ACP (n-C8:0ACP) => 3-Oxodecanoyl-[acyl-carrier protein] + acyl carrier protein + Carbon dioxide  (cytosol)
   Genes: (ALO_RS04080 or ALO_RS02540) and ALO_RS04110

86. 3-oxoacyl-[acyl-carrier-protein] reductase (n-C10:0), EC 1.1.1.100
   3-Oxodecanoyl-[acyl-carrier protein] + proton + Nicotinamide adenine dinucleotide phosphate - reduced <=> (R)-3-Hydroxydecanoyl-[acyl-carrier protein] + Nicotinamide adenine dinucleotide phosphate  (cytosol)
   Genes: ALO_RS20030 or ALO_RS01285 or ALO_RS07210 or ALO_RS04095 or ALO_RS14485

87. 3-hydroxyacyl-[acyl-carrier-protein] dehydratase (n-C10:0), EC 4.2.1.59
   (R)-3-Hydroxydecanoyl-[acyl-carrier protein] => Water + trans-Dec-2-enoyl-[acyl-carrier protein]  (cytosol)

88. enoyl-[acyl-carrier-protein] reductase (NADH) (n-C10:0), EC 1.3.1.9
   proton + Nicotinamide adenine dinucleotide - reduced + trans-Dec-2-enoyl-[acyl-carrier protein] => Decanoyl-ACP (n-C10:0ACP) + Nicotinamide adenine dinucleotide  (cytosol)

89. 3-oxoacyl-[acyl-carrier-protein] synthase (n-C12:0), EC 2.3.1.41
   Decanoyl-ACP (n-C10:0ACP) + proton + Malonyl-[acyl-carrier protein] => 3-Oxododecanoyl-[acyl-carrier protein] + acyl carrier protein + Carbon dioxide  (cytosol)
   Genes: (ALO_RS04080 or ALO_RS02540) and ALO_RS04110

90. 3-oxoacyl-[acyl-carrier-protein] reductase (n-C12:0), EC 1.1.1.100
   3-Oxododecanoyl-[acyl-carrier protein] + proton + Nicotinamide adenine dinucleotide phosphate - reduced <=> (R)-3-Hydroxydodecanoyl-[acyl-carrier protein] + Nicotinamide adenine dinucleotide phosphate  (cytosol)
   Genes: ALO_RS04095 or ALO_RS14485 or ALO_RS01285 or ALO_RS20030 or ALO_RS07210

91. 3-hydroxyacyl-[acyl-carrier-protein] dehydratase (n-C12:0), EC 4.2.1.59
   (R)-3-Hydroxydodecanoyl-[acyl-carrier protein] => Water + trans-Dodec-2-enoyl-[acyl-carrier protein]  (cytosol)

92. enoyl-[acyl-carrier-protein] reductase (NADH) (n-C12:0), EC 1.3.1.9
   proton + Nicotinamide adenine dinucleotide - reduced + trans-Dodec-2-enoyl-[acyl-carrier protein] => Dodecanoyl-ACP (n-C12:0ACP) + Nicotinamide adenine dinucleotide  (cytosol)

93. 3-oxoacyl-[acyl-carrier-protein] synthase (n-C14:0), EC 2.3.1.41
   Dodecanoyl-ACP (n-C12:0ACP) + proton + Malonyl-[acyl-carrier protein] => 3-Oxotetradecanoyl-[acyl-carrier protein] + acyl carrier protein + Carbon dioxide  (cytosol)
   Genes: ALO_RS04110 and (ALO_RS04080 or ALO_RS02540)

94. 3-oxoacyl-[acyl-carrier-protein] reductase (n-C14:0), EC 1.1.1.100
   3-Oxotetradecanoyl-[acyl-carrier protein] + proton + Nicotinamide adenine dinucleotide phosphate - reduced <=> (R)-3-Hydroxytetradecanoyl-[acyl-carrier protein] + Nicotinamide adenine dinucleotide phosphate  (cytosol)
   Genes: ALO_RS07210 or ALO_RS20030 or ALO_RS01285 or ALO_RS14485 or ALO_RS04095

95. 3-hydroxyacyl-[acyl-carrier-protein] dehydratase (n-C14:0), EC 4.2.1.59
   (R)-3-Hydroxytetradecanoyl-[acyl-carrier protein] => Water + trans-Tetradec-2-enoyl-[acyl-carrier protein]  (cytosol)

96. enoyl-[acyl-carrier-protein] reductase (NADH) (n-C14:0), EC 1.3.1.9
   proton + Nicotinamide adenine dinucleotide - reduced + trans-Tetradec-2-enoyl-[acyl-carrier protein] => Myristoyl-ACP (n-C14:0ACP) + Nicotinamide adenine dinucleotide  (cytosol)

97. 3-oxoacyl-[acyl-carrier-protein] synthase (n-C16:0), EC 2.3.1.41
   proton + Malonyl-[acyl-carrier protein] + Myristoyl-ACP (n-C14:0ACP) => 3-Oxohexadecanoyl-[acyl-carrier protein] + acyl carrier protein + Carbon dioxide  (cytosol)
   Genes: ALO_RS04110 and (ALO_RS02540 or ALO_RS04080)

98. 3-oxoacyl-[acyl-carrier-protein] reductase (n-C16:0), EC 1.1.1.100
   3-Oxohexadecanoyl-[acyl-carrier protein] + proton + Nicotinamide adenine dinucleotide phosphate - reduced <=> R-3-hydroxypalmitoyl-[acyl-carrier protein] + Nicotinamide adenine dinucleotide phosphate  (cytosol)
   Genes: ALO_RS07210 or ALO_RS20030 or ALO_RS01285 or ALO_RS14485 or ALO_RS04095

99. 3-hydroxyacyl-[acyl-carrier-protein] dehydratase (n-C16:0), EC 4.2.1.59
   R-3-hydroxypalmitoyl-[acyl-carrier protein] => Water + trans-Hexadec-2-enoyl-[acyl-carrier protein]  (cytosol)

100. enoyl-[acyl-carrier-protein] reductase (NADH) (n-C16:0), EC 1.3.1.9
   proton + Nicotinamide adenine dinucleotide - reduced + trans-Hexadec-2-enoyl-[acyl-carrier protein] => Nicotinamide adenine dinucleotide + Palmitoyl-ACP (n-C16:0ACP)  (cytosol)

101. 3-oxoacyl-[acyl-carrier-protein] synthase (n-C18:0), EC 2.3.1.41
   proton + Malonyl-[acyl-carrier protein] + Palmitoyl-ACP (n-C16:0ACP) => 3-Oxooctadecanoyl-[acyl-carrier protein] + acyl carrier protein + Carbon dioxide  (cytosol)
   Genes: (ALO_RS02540 or ALO_RS04080) and ALO_RS04110

102. 3-oxoacyl-[acyl-carrier-protein] reductase (n-C18:0), EC 1.1.1.100
   3-Oxooctadecanoyl-[acyl-carrier protein] + proton + Nicotinamide adenine dinucleotide phosphate - reduced <=> (R)-3-Hydroxyoctadecanoyl-[acyl-carrier protein] + Nicotinamide adenine dinucleotide phosphate  (cytosol)
   Genes: ALO_RS04095 or ALO_RS14485 or ALO_RS20030 or ALO_RS01285 or ALO_RS07210

103. 3-hydroxyacyl-[acyl-carrier-protein] dehydratase (n-C18:0), EC 4.2.1.59
   (R)-3-Hydroxyoctadecanoyl-[acyl-carrier protein] => Water + trans-octadec-2-enoyl-[acyl-carrier protein]  (cytosol)

104. enoyl-[acyl-carrier-protein] reductase (NADH) (n-C18:0), EC 1.3.1.9
   proton + Nicotinamide adenine dinucleotide - reduced + trans-octadec-2-enoyl-[acyl-carrier protein] => Nicotinamide adenine dinucleotide + Octadecanoyl-ACP (n-C18:0ACP)  (cytosol)

Genes: ALO_RS20030, ALO_RS01285, ALO_RS07210, ALO_RS04095, ALO_RS14485, ALO_RS04080, ALO_RS02540, ALO_RS04110, ALO_RS20100, ALO_RS20090, ALO_RS00645, ALO_RS00875, ALO_RS03865, ALO_RS00870, ALO_RS00855

Subsystem: Fatty acid synthesis